Organism: Cordyceps javanica. Proteins placed by automatic annotation (unreviewed entries).

Member: tetrahydrofolate synthase (EC 6.3.2.17). Genes: IF1G_04681 (A0A545V305), IF1G_01136 (A0A545VHK6)
  (6S)-5,6,7,8-tetrahydrofolyl-(gamma-L-Glu)(n) + L-glutamate + ATP = (6S)-5,6,7,8-tetrahydrofolyl-(gamma-L-Glu)(n+1) + ADP + phosphate + H(+) [RHEA:10580]
Other members. Genes: IF1G_06312 (A0A545V0S2)

Pathway: tetrahydrofolylpolyglutamate biosynthesis (cofactor biosynthesis) in Cordyceps javanica.
